# Citrate cycle (TCA cycle) - Sphingopyxis granuli
KEGG pathway sgi00020
Organism: Sphingopyxis granuli (Prokaryotes > Bacteria > Alphaproteobacteria > Sphingopyxis)
Derived from the reference map by orthology, which does not show that the pathway is active here.
Class: Metabolism > Carbohydrate metabolism

Citrate cycle (TCA cycle, Krebs cycle) (module M00009, complete in this genome)
(1) Acetyl-CoA + Oxaloacetate <=> Citrate. Citrate + CoA <=> Acetyl-CoA + H2O + Oxaloacetate (R00351, EC 2.3.3.1). Catalysed by citrate synthase: gltA (SGRAN_1941).
(2) Citrate <=> Isocitrate. Citrate <=> cis-Aconitate + H2O (R01325, EC 4.2.1.3). Catalysed by aconitate hydratase A / 2-methylisocitrate dehydratase: acn (SGRAN_3489). Then: Isocitrate <=> cis-Aconitate + H2O (R01900, EC 4.2.1.3). Catalysed by aconitate hydratase A / 2-methylisocitrate dehydratase: acn. Alternatively: Citrate <=> Isocitrate (R01324, EC 4.2.1.3). Catalysed by aconitate hydratase A / 2-methylisocitrate dehydratase: acn.
(3) Isocitrate => 2-Oxoglutarate. Isocitrate + NADP+ <=> Oxalosuccinate + NADPH + H+ (R01899, EC 1.1.1.42). Catalysed by isocitrate dehydrogenase: icd (SGRAN_2768). Then: Oxalosuccinate <=> 2-Oxoglutarate + CO2 (R00268, EC 1.1.1.42). Catalysed by isocitrate dehydrogenase: icd. Alternatively: Isocitrate + NADP+ <=> 2-Oxoglutarate + CO2 + NADPH + H+ (R00267, EC 1.1.1.42). Catalysed by isocitrate dehydrogenase: icd.
(4) 2-Oxoglutarate + Enzyme N6-(lipoyl)lysine => [Dihydrolipoyllysine-residue succinyltransferase] S-succinyldihydrolipoyllysine. 2-Oxoglutarate + Thiamin diphosphate <=> 3-Carboxy-1-hydroxypropyl-ThPP + CO2 (R00621, EC 1.2.4.2). Catalysed by 2-oxoglutarate dehydrogenase E1 component: sucA (SGRAN_0935). Then: 3-Carboxy-1-hydroxypropyl-ThPP + Enzyme N6-(lipoyl)lysine <=> [Dihydrolipoyllysine-residue succinyltransferase] S-succinyldihydrolipoyllysine + Thiamin diphosphate (R03316, EC 1.2.4.2). Catalysed by 2-oxoglutarate dehydrogenase E1 component: sucA. Alternatively: 2-Oxoglutarate + Enzyme N6-(lipoyl)lysine <=> [Dihydrolipoyllysine-residue succinyltransferase] S-succinyldihydrolipoyllysine + CO2 (R01700, EC 1.2.4.2). Catalysed by 2-oxoglutarate dehydrogenase E1 component: sucA.
(5) [Dihydrolipoyllysine-residue succinyltransferase] S-succinyldihydrolipoyllysine <=> Succinyl-CoA + Enzyme N6-(dihydrolipoyl)lysine. Succinyl-CoA + Enzyme N6-(dihydrolipoyl)lysine <=> CoA + [Dihydrolipoyllysine-residue succinyltransferase] S-succinyldihydrolipoyllysine (R02570, EC 2.3.1.61). Catalysed by 2-oxoglutarate dehydrogenase E2 component (dihydrolipoamide succinyltransferase): sucB (SGRAN_0936).
(6) Enzyme N6-(dihydrolipoyl)lysine <=> Enzyme N6-(lipoyl)lysine. Enzyme N6-(dihydrolipoyl)lysine + NAD+ <=> Enzyme N6-(lipoyl)lysine + NADH + H+ (R07618, EC 1.8.1.4). Catalysed by dihydrolipoyl dehydrogenase: lpd (SGRAN_0937), lpd2 (SGRAN_2018).
  Alternative to steps 4-5: 2-Oxoglutarate <=> Succinyl-CoA. 2 Reduced ferredoxin + Succinyl-CoA + CO2 + 2 H+ <=> 2 Oxidized ferredoxin + 2-Oxoglutarate + CoA (R01197, EC 1.2.7.11, 1.2.7.3). Catalysed by 2-oxoglutarate/2-oxoacid ferredoxin oxidoreductase subunit alpha: korA (SGRAN_2332); 2-oxoglutarate/2-oxoacid ferredoxin oxidoreductase subunit beta: korB (SGRAN_2331).
(7) Succinyl-CoA <=> Succinate. ATP + Succinate + CoA <=> ADP + Orthophosphate + Succinyl-CoA (R00405, EC 6.2.1.5). Catalysed by succinyl-CoA synthetase alpha subunit: sucD (SGRAN_0933); succinyl-CoA synthetase beta subunit: sucC (SGRAN_3424).
(8) Succinate <=> Fumarate. Quinone + Succinate <=> Hydroquinone + Fumarate (R02164, EC 1.3.5.1). Catalysed by succinate dehydrogenase flavoprotein subunit: sdhA (SGRAN_3366); succinate dehydrogenase iron-sulfur subunit: sdhB (SGRAN_0928); succinate dehydrogenase cytochrome b subunit: sdhC (SGRAN_3368); succinate dehydrogenase membrane anchor subunit: sdhD (SGRAN_3367).
(9) Fumarate <=> (S)-Malate. (S)-Malate <=> Fumarate + H2O (R01082, EC 4.2.1.2). Catalysed by fumarate hydratase, class I: fumA (SGRAN_3433); fumarate hydratase, class II: fumC (SGRAN_3689).
(10) (S)-Malate <=> Oxaloacetate. (S)-Malate + NAD+ <=> Oxaloacetate + NADH + H+ (R00342, EC 1.1.1.37). Catalysed by malate dehydrogenase: mdh (SGRAN_0932).

Pyruvate oxidation, pyruvate => acetyl-CoA (module M00307, complete in this genome)
(1) Pyruvate + Thiamin diphosphate => 2-(alpha-Hydroxyethyl)thiamine diphosphate. Pyruvate + Thiamin diphosphate <=> 2-(alpha-Hydroxyethyl)thiamine diphosphate + CO2 (R00014, EC 1.2.4.1). Catalysed by pyruvate dehydrogenase E1 component subunit alpha: pdhA (SGRAN_2408); pyruvate dehydrogenase E1 component subunit beta: pdhB2 (SGRAN_2407).
(2) 2-(alpha-Hydroxyethyl)thiamine diphosphate + Enzyme N6-(lipoyl)lysine <=> [Dihydrolipoyllysine-residue acetyltransferase] S-acetyldihydrolipoyllysine + Thiamin diphosphate (R03270, EC 1.2.4.1). Catalysed by pyruvate dehydrogenase E1 component subunit alpha: pdhA; pyruvate dehydrogenase E1 component subunit beta: pdhB2.
(3) [Dihydrolipoyllysine-residue acetyltransferase] S-acetyldihydrolipoyllysine <=> Acetyl-CoA + Enzyme N6-(dihydrolipoyl)lysine. Acetyl-CoA + Enzyme N6-(dihydrolipoyl)lysine <=> CoA + [Dihydrolipoyllysine-residue acetyltransferase] S-acetyldihydrolipoyllysine (R02569, EC 2.3.1.12). Catalysed by pyruvate dehydrogenase E2 component (dihydrolipoyllysine-residue acetyltransferase): pdhC (SGRAN_2017).
  Alternative to steps 1-3: Pyruvate => Acetyl-CoA. Pyruvate + CoA + NAD+ <=> Acetyl-CoA + CO2 + NADH + H+ (R00209, EC 1.2.1.104). Catalysed by pyruvate dehydrogenase E1 component subunit alpha: pdhA; pyruvate dehydrogenase E1 component subunit beta: pdhB2; dihydrolipoyl dehydrogenase: lpd, lpd2; pyruvate dehydrogenase E2 component (dihydrolipoyllysine-residue acetyltransferase): pdhC. Alternatively: 2 Reduced ferredoxin + Acetyl-CoA + CO2 + 2 H+ <=> 2 Oxidized ferredoxin + Pyruvate + CoA (R01196, EC 1.2.7.11). Catalysed by 2-oxoglutarate/2-oxoacid ferredoxin oxidoreductase subunit alpha: korA; 2-oxoglutarate/2-oxoacid ferredoxin oxidoreductase subunit beta: korB.
(4) Enzyme N6-(dihydrolipoyl)lysine <=> Enzyme N6-(lipoyl)lysine. Reaction R07618 (lpd, lpd2), as in step 6 of module M00009.

Further reactions
  Oxaloacetate => Phosphoenolpyruvate. ATP + Oxaloacetate <=> ADP + Phosphoenolpyruvate + CO2 (R00341, EC 4.1.1.49). Catalysed by phosphoenolpyruvate carboxykinase (ATP): pckA (SGRAN_0608), pckA2 (SGRAN_3806).
  Pyruvate => Oxaloacetate. ATP + Pyruvate + HCO3- <=> ADP + Orthophosphate + Oxaloacetate (R00344, EC 6.4.1.1). Catalysed by pyruvate carboxylase: pyc (SGRAN_2784).

Modules complete in this genome
  Citrate cycle, first carbon oxidation, oxaloacetate => 2-oxoglutarate (M00010)
  Citrate cycle, second carbon oxidation, 2-oxoglutarate => oxaloacetate (M00011)
  Gluconeogenesis, oxaloacetate => fructose-6P (M00003)
  Citrate cycle (TCA cycle, Krebs cycle) (M00009)
  Pyruvate oxidation, pyruvate => acetyl-CoA (M00307)
